Folate biosynthesis in Truepera radiovictrix DSM 17093

Genome GCF_000092425.1 (Deinococcota); 8 of 9 orthologous groups present.

- FolE, GTP cyclohydrolase I (COG0302; EC 3.5.4.16): TRAD_RS01785 (WP_013176869.1, 205 aa)
  GTP + H2O = 7,8-dihydroneopterin 3'-triphosphate + formate + H(+)
- NIF3, GTP cyclohydrolase II (COG0327; EC 3.5.4.16): TRAD_RS02855 (WP_013177083.1, 250 aa), TRAD_RS04555 (WP_013177415.1, 235 aa)
  GTP + H2O = 7,8-dihydroneopterin 3'-triphosphate + formate + H(+)
- PhoA, Alkaline phosphatase (COG1785; EC 3.1.3.1): TRAD_RS02800 (WP_013177073.1, 498 aa)
  a phosphate monoester + H2O = an alcohol + phosphate
- FolB, Dihydroneopterin aldolase (COG1539; EC 4.1.2.25): TRAD_RS07255 (WP_013177954.1, 117 aa)
  7,8-dihydroneopterin = 6-hydroxymethyl-7,8-dihydropterin + glycolaldehyde
- FolK, 7,8-dihydro-6-hydroxymethylpterin-pyrophosphokinase (COG0801; EC 2.7.6.3): TRAD_RS07260 (WP_013177955.1, 177 aa)
  6-hydroxymethyl-7,8-dihydropterin + ATP = (7,8-dihydropterin-6-yl)methyl diphosphate + AMP + H(+)
- FolP, Dihydropteroate synthase (COG0294; EC 2.5.1.15): TRAD_RS07250 (WP_221401680.1, 304 aa)
  (7,8-dihydropterin-6-yl)methyl diphosphate + 4-aminobenzoate = 7,8-dihydropteroate + diphosphate
- FolC, Folylpolyglutamate synthase/Dihydrofolate synthase (COG0285; EC 6.3.2.12;EC 6.3.2.17): TRAD_RS07245 (WP_013177952.1, 433 aa), TRAD_RS09945 (WP_013178487.1, 412 aa)
  7,8-dihydropteroate + L-glutamate + ATP = 7,8-dihydrofolate + ADP + phosphate + H(+); (6S)-5,6,7,8-tetrahydrofolyl-(gamma-L-Glu)(n) + L-glutamate + ATP = (6S)-5,6,7,8-tetrahydrofolyl-(gamma-L-Glu)(n+1) + ADP + phosphate + H(+)
- FolA, Dihydrofolate reductase (COG0262; EC 1.5.1.3): TRAD_RS04805 (WP_013177463.1, 185 aa)
  (6S)-5,6,7,8-tetrahydrofolate + NADP(+) = 7,8-dihydrofolate + NADPH + H(+)
Not found in this genome: FolE2 (COG1469)
